Aminoacyl-tRNA biosynthesis - Staphylococcus lutrae
KEGG pathway slz00970
Organism: Staphylococcus lutrae (Prokaryotes > Bacteria > Bacilli > Staphylococcus)
The steps and any description are KEGG's general ones. This genome's genes are matched to them by orthology.
Class: Genetic Information Processing > Translation

Reactions:
L-Tyrosine => L-Tyrosyl-tRNA(Tyr). ATP + L-Tyrosine + tRNA(Tyr) <=> AMP + Diphosphate + L-Tyrosyl-tRNA(Tyr) (R02918, EC 6.1.1.1). Catalysed by tyrosyl-tRNA synthetase: B5P37_00935, B5P37_11730.
L-Alanine => L-Alanyl-tRNA. ATP + L-Alanine + tRNA(Ala) <=> AMP + Diphosphate + L-Alanyl-tRNA (R03038, EC 6.1.1.7). Catalysed by alanyl-tRNA synthetase: B5P37_00425.
L-Arginine => L-Arginyl-tRNA(Arg). ATP + L-Arginine + tRNA(Arg) <=> AMP + Diphosphate + L-Arginyl-tRNA(Arg) (R03646, EC 6.1.1.19). Catalysed by arginyl-tRNA synthetase: B5P37_06160, B5P37_07465.
L-Asparagine => L-Asparaginyl-tRNA(Asn). ATP + L-Asparagine + tRNA(Asn) <=> AMP + Diphosphate + L-Asparaginyl-tRNA(Asn) (R03648, EC 6.1.1.22). Catalysed by asparaginyl-tRNA synthetase: asnC (B5P37_11335).
L-Asparaginyl-tRNA(Asn) => L-Aspartyl-tRNA(Asn). L-Asparaginyl-tRNA(Asn) + L-Glutamate + Orthophosphate + ADP <=> L-Aspartyl-tRNA(Asn) + L-Glutamine + ATP + H2O (R04212, EC 6.3.5.6). Catalysed by aspartyl-tRNA(Asn)/glutamyl-tRNA(Gln) amidotransferase subunit A: gatA (B5P37_01960); aspartyl-tRNA(Asn)/glutamyl-tRNA(Gln) amidotransferase subunit B: B5P37_01955; aspartyl-tRNA(Asn)/glutamyl-tRNA(Gln) amidotransferase subunit C: B5P37_01965.
L-Cysteine => L-Cysteinyl-tRNA(Cys). ATP + L-Cysteine + tRNA(Cys) <=> AMP + Diphosphate + L-Cysteinyl-tRNA(Cys) (R03650, EC 6.1.1.16). Catalysed by cysteinyl-tRNA synthetase: B5P37_07075.
L-Glutamate => L-Glutamyl-tRNA(Gln). ATP + L-Glutamate + tRNA(Gln) <=> AMP + Diphosphate + L-Glutamyl-tRNA(Gln) (R03651, EC 6.1.1.24). Catalysed by nondiscriminating glutamyl-tRNA synthetase: B5P37_07065.
Glutaminyl-tRNA => L-Glutamyl-tRNA(Gln). Glutaminyl-tRNA + L-Glutamate + Orthophosphate + ADP <=> L-Glutamyl-tRNA(Gln) + L-Glutamine + ATP + H2O (R03905, EC 6.3.5.7). Catalysed by aspartyl-tRNA(Asn)/glutamyl-tRNA(Gln) amidotransferase subunit A: gatA; aspartyl-tRNA(Asn)/glutamyl-tRNA(Gln) amidotransferase subunit B: B5P37_01955; aspartyl-tRNA(Asn)/glutamyl-tRNA(Gln) amidotransferase subunit C: B5P37_01965.
Glycine => Glycyl-tRNA(Gly). ATP + Glycine + tRNA(Gly) <=> AMP + Diphosphate + Glycyl-tRNA(Gly) (R03654, EC 6.1.1.14). Catalysed by glycyl-tRNA synthetase: B5P37_00185.
L-Histidine => L-Histidyl-tRNA(His). ATP + L-Histidine + tRNA(His) <=> AMP + Diphosphate + L-Histidyl-tRNA(His) (R03655, EC 6.1.1.21). Catalysed by histidyl-tRNA synthetase: B5P37_00490.
L-Isoleucine => L-Isoleucyl-tRNA(Ile). ATP + L-Isoleucine + tRNA(Ile) <=> AMP + Diphosphate + L-Isoleucyl-tRNA(Ile) (R03656, EC 6.1.1.5). Catalysed by isoleucyl-tRNA synthetase: B5P37_10030.
L-Leucine => L-Leucyl-tRNA. ATP + L-Leucine + tRNA(Leu) <=> AMP + Diphosphate + L-Leucyl-tRNA (R03657, EC 6.1.1.4). Catalysed by leucyl-tRNA synthetase: B5P37_01075.
L-Lysine => L-Lysyl-tRNA. ATP + L-Lysine + tRNA(Lys) <=> AMP + Diphosphate + L-Lysyl-tRNA (R03658, EC 6.1.1.6). Catalysed by lysyl-tRNA synthetase, class II: B5P37_06890.
L-Methionine => L-Methionyl-tRNA. ATP + L-Methionine + tRNA(Met) <=> AMP + Diphosphate + L-Methionyl-tRNA (R03659, EC 6.1.1.10). Catalysed by methionyl-tRNA synthetase: B5P37_06750.
L-Methionyl-tRNA + 10-Formyltetrahydrofolate <=> Tetrahydrofolate + N-Formylmethionyl-tRNA (R03940, EC 2.1.2.9). Catalysed by methionyl-tRNA formyltransferase: B5P37_10205.
L-Phenylalanine => L-Phenylalanyl-tRNA(Phe). ATP + L-Phenylalanine + tRNA(Phe) <=> AMP + Diphosphate + L-Phenylalanyl-tRNA(Phe) (R03660, EC 6.1.1.20). Catalysed by phenylalanyl-tRNA synthetase alpha chain: B5P37_09715; phenylalanyl-tRNA synthetase beta chain: B5P37_09720.
L-Proline => L-Prolyl-tRNA(Pro). ATP + L-Proline + tRNA(Pro) <=> AMP + Diphosphate + L-Prolyl-tRNA(Pro) (R03661, EC 6.1.1.15). Catalysed by prolyl-tRNA synthetase: B5P37_10470.
L-Serine => L-Seryl-tRNA(Ser). ATP + L-Serine + tRNA(Ser) <=> AMP + Diphosphate + L-Seryl-tRNA(Ser) (R03662, EC 6.1.1.11). Catalysed by seryl-tRNA synthetase: B5P37_05920.
L-Threonine => L-Threonyl-tRNA(Thr). ATP + L-Threonine + tRNA(Thr) <=> AMP + Diphosphate + L-Threonyl-tRNA(Thr) (R03663, EC 6.1.1.3). Catalysed by threonyl-tRNA synthetase: B5P37_00705.
L-Tryptophan => L-Tryptophanyl-tRNA(Trp). ATP + L-Tryptophan + tRNA(Trp) <=> AMP + Diphosphate + L-Tryptophanyl-tRNA(Trp) (R03664, EC 6.1.1.2). Catalysed by tryptophanyl-tRNA synthetase: B5P37_08910.
L-Valine => L-Valyl-tRNA(Val). ATP + L-Valine + tRNA(Val) <=> AMP + Diphosphate + L-Valyl-tRNA(Val) (R03665, EC 6.1.1.9). Catalysed by valyl-tRNA synthetase: B5P37_00615.
L-Aspartate => L-Aspartyl-tRNA(Asp). tRNA(Asp) + L-Aspartate + ATP <=> L-Aspartyl-tRNA(Asp) + Diphosphate + AMP (R05577, EC 6.1.1.12). Catalysed by aspartyl-tRNA synthetase: B5P37_00485.
L-Glutamate => L-Glutamyl-tRNA(Glu). tRNA(Glu) + L-Glutamate + ATP <=> L-Glutamyl-tRNA(Glu) + Diphosphate + AMP (R05578, EC 6.1.1.24). Catalysed by nondiscriminating glutamyl-tRNA synthetase: B5P37_07065.
L-Serine => L-Seryl-tRNA(Sec). ATP + L-Serine + tRNA(Sec) <=> AMP + Diphosphate + L-Seryl-tRNA(Sec) (R08218, EC 6.1.1.11). Catalysed by seryl-tRNA synthetase: B5P37_05920.

Other genes on the map:
B5P37_01650: tRNA-Ala [K14218]
B5P37_01705: tRNA-Ala [K14218]
B5P37_06935: tRNA-Ala [K14218]
B5P37_06925: tRNA-Arg [K14219]
B5P37_09890: tRNA-Arg [K14219]
B5P37_08230: tRNA-Arg [K14219]
B5P37_01660: tRNA-Arg [K14219]
B5P37_01335: tRNA-Asn [K14220]
B5P37_02805: tRNA-Asn [K14220]
B5P37_09180: tRNA-Asn [K14220]
B5P37_05865: tRNA-Asp [K14221]
B5P37_01355: tRNA-Asp [K14221]
B5P37_01625: tRNA-Asp [K14221]
B5P37_01590: tRNA-Cys [K14222]
B5P37_02785: tRNA-Gln [K14223]
B5P37_01595: tRNA-Gln [K14223]
B5P37_05870: tRNA-Glu [K14224]
B5P37_02800: tRNA-Glu [K14224]
B5P37_01330: tRNA-Glu [K14224]
B5P37_01365: tRNA-Glu [K14224]
B5P37_02315: tRNA-Gly [K14225]
B5P37_06915: tRNA-Gly [K14225]
B5P37_01670: tRNA-Gly [K14225]
B5P37_01340: tRNA-Gly [K14225]
B5P37_01580: tRNA-Gly [K14225]
B5P37_01585: tRNA-Gly [K14225]
B5P37_01345: tRNA-His [K14226]
B5P37_01600: tRNA-His [K14226]
B5P37_01710: tRNA-Ile [K14227]
B5P37_06960: tRNA-Ile [K14227]
B5P37_01675: tRNA-Leu [K14228]
B5P37_02320: tRNA-Leu [K14228]
B5P37_06920: tRNA-Leu [K14228]
B5P37_01575: tRNA-Leu [K14228]
B5P37_01665: tRNA-Leu [K14228]
B5P37_06910: tRNA-Lys [K14229]
B5P37_02780: tRNA-Lys [K14229]
B5P37_01680: tRNA-Lys [K14229]
B5P37_01360: tRNA-Met [K14230]
B5P37_01640: tRNA-Met [K14230]
B5P37_01645: tRNA-Met [K14230]
B5P37_01630: tRNA-Met [K14230]
B5P37_01350: tRNA-Phe [K14231]
B5P37_01620: tRNA-Phe [K14231]
B5P37_06930: tRNA-Pro [K14232]
B5P37_01655: tRNA-Pro [K14232]
B5P37_01635: tRNA-Ser [K14233]
B5P37_06645: tRNA-Ser [K14233]
B5P37_09175: tRNA-Ser [K14233]
B5P37_01325: tRNA-Ser [K14233]
B5P37_01685: tRNA-Thr [K14234]
B5P37_06905: tRNA-Thr [K14234]
B5P37_01615: tRNA-Thr [K14234]
B5P37_01605: tRNA-Trp [K14235]
B5P37_02790: tRNA-Tyr [K14236]
B5P37_01610: tRNA-Tyr [K14236]
B5P37_01690: tRNA-Val [K14237]
B5P37_02795: tRNA-Val [K14237]
B5P37_06900: tRNA-Val [K14237]
